L-threonine biosynthesis in Bradyrhizobium forestalis

Class: Amino-acid biosynthesis. Proteins placed by automatic annotation (unreviewed entries).

Sub-pathway: L-threonine from L-aspartate
Step 1 of 5: aspartate kinase (EC 2.7.2.4). Genes: CVM73_36645 (A0A2M8QXS2)
  L-aspartate + ATP = 4-phospho-L-aspartate + ADP [RHEA:23776]
Step 2 of 5: aspartate-semialdehyde dehydrogenase (EC 1.2.1.11). Genes: asd (CVM73_36585, A0A2M8QXX2), asd (CVM73_03710, A0A2M8RFR0)
  L-aspartate 4-semialdehyde + phosphate + NADP(+) = 4-phospho-L-aspartate + NADPH + H(+) [RHEA:24284]
Step 4 of 5: homoserine kinase (EC 2.7.1.39). Genes: thrB (CVM73_12240, A0A2M8RAP0)
  L-homoserine + ATP = O-phospho-L-homoserine + ADP + H(+) [RHEA:13985]

Not placed at a step:
Other members. Genes: CVM73_24175 (A0A2M8R4J7)
